One subsystem of EMBL GEMs Thermoleophilum album ATCC 35263, a genome-scale metabolic model of Thermoleophilum album ATCC 35263: 9 reactions and 8 genes.
The model file names no subsystems; reactions are grouped by the subsystem or pathway that their identifiers have in BiGG, VMH, KEGG or MetaCyc, so a group may be only a fragment of its pathway.

- Glycolaldehyde + H2O + NAD+ -> Glycolate + 2 H+ + NADH in the cytosol. Glycolaldehyde dehydrogenase (EC 1.2.1.21), encoded by WP_093116648.1.
- ATP + 2 Amino 4 hydroxy 6 hydroxymethyl 7 8 dihydropteridine -> AMP + H+ + 2 Amino 4 hydroxy 6 hydroxymethyl 7 8 dihydropteridine diphosphate in the cytosol. 2-amino-4-hydroxy-6-hydroxymethyldihydropteridine diphosphokinase, encoded by WP_093116875.1.
- 4-Aminobenzoate + 2 Amino 4 hydroxy 6 hydroxymethyl 7 8 dihydropteridine diphosphate -> Dihydropteroate + Diphosphate in the cytosol. Dihydropteroate synthase (EC 2.5.1.15), encoded by WP_093117375.1 or WP_093118541.1.
- 5,10-Methylenetetrahydrofolate + NADP+ <-> 5,10-Methenyltetrahydrofolate + NADPH in the cytosol. Methylenetetrahydrofolate dehydrogenase (NADP) (EC 1.5.1.5), encoded by WP_093118285.1.
- H2O + 5,10-Methenyltetrahydrofolate <-> 10-Formyltetrahydrofolate + H+ in the cytosol. Methenyltetrahydrofolate cyclohydrolase (EC 3.5.4.9), encoded by WP_093118285.1.
- H2O + 5,10-Methenyltetrahydrofolate -> 5-Formyltetrahydrofolate + H+ in the cytosol. Tetrahydrofolate aminomethyltransferase (EC 2.1.2.10), no gene assigned.
- 5-Formyltetrahydrofolate + H+ -> H2O + 5,10-Methenyltetrahydrofolate in the cytosol. Aminomethyltransferase (EC 2.1.2.10), encoded by WP_093118490.1.
- 5,10-Methylenetetrahydrofolate + NAD+ -> 5,10-Methenyltetrahydrofolate + NADH in the cytosol. Methylenetetrahydrofolate dehydrogenase  NAD (EC 1.5.1.15), encoded by WP_093118285.1 or WP_093118605.1.
- 2 H+ + 5,10-Methylenetetrahydrofolate + NADPH -> 5-Methyltetrahydrofolate + NADP+ in the cytosol. 5 10 methylenetetrahydrofolatereductase  NADPH (EC 1.5.1.20), encoded by WP_093115923.1.

Subsystem: Folate Metabolism